MapMan bin: DNA damage response > mismatch repair (MMR) > MLH1-PMS1 heterodimer > component MLH1
Species: Oryza sativa Japonica Group
Database: MapMan bin assignment (MapMan store resource 541)
Identifier: 14.7.2.1
Parent bin: DNA damage response > mismatch repair (MMR) > MLH1-PMS1 heterodimer

Genes assigned to this bin (1):
- LOC4325393 (DNA mismatch repair protein MLH1)
